Ligand: COL8A1
Organism: Canis lupus familiaris

Receptors in cell-cell communication lists:
- ITGA1: listed by ConnectomeDB2025; inferred from the human pair; PMID 10666376
- ITGA2: listed by ConnectomeDB2025; inferred from the human pair; PMID 10666376
- ITGB1: listed by ConnectomeDB2025; inferred from the human pair; PMID 39732719
- SLC4A11: listed by ConnectomeDB2025; inferred from the human pair; PMID 31691803